# Glyoxylate and dicarboxylate metabolism - Shinella zoogloeoides
KEGG pathway szo00630
Organism: Shinella zoogloeoides (Prokaryotes > Bacteria > Alphaproteobacteria > Shinella)
Derived from the reference map by orthology, which does not show that the pathway is active here.
Class: Metabolism > Carbohydrate metabolism

Glyoxylate cycle (module M00012, complete in this genome)
1) Acetyl-CoA + Oxaloacetate <=> Citrate. Citrate + CoA <=> Acetyl-CoA + H2O + Oxaloacetate (R00351, EC 2.3.3.1). Catalysed by citrate synthase: gltA (K8M09_07895).
2) Citrate <=> cis-Aconitate. Citrate <=> cis-Aconitate + H2O (R01325, EC 4.2.1.3). Catalysed by aconitate hydratase: acnA (K8M09_16490).
3) cis-Aconitate <=> Isocitrate. Isocitrate <=> cis-Aconitate + H2O (R01900, EC 4.2.1.3). Catalysed by aconitate hydratase: acnA.
4) Isocitrate => Glyoxylate. Isocitrate <=> Succinate + Glyoxylate (R00479, EC 4.1.3.1). Catalysed by isocitrate/methylisocitrate lyase: aceA (K8M09_02175).
5) Acetyl-CoA + Glyoxylate <=> (S)-Malate. (S)-Malate + CoA <=> Acetyl-CoA + H2O + Glyoxylate (R00472, EC 2.3.3.9). Catalysed by malate synthase: K8M09_17610.
6) (S)-Malate <=> Oxaloacetate. (S)-Malate + NAD+ <=> Oxaloacetate + NADH + H+ (R00342, EC 1.1.1.37). Catalysed by malate dehydrogenase: mdh (K8M09_15880).

Propanoyl-CoA metabolism, propanoyl-CoA => succinyl-CoA (module M00741, complete in this genome)
1) Propanoyl-CoA => (S)-Methylmalonyl-CoA. ATP + Propanoyl-CoA + HCO3- <=> ADP + Orthophosphate + (S)-Methylmalonyl-CoA (R01859, EC 6.4.1.3). Catalysed by propionyl-CoA carboxylase alpha subunit: K8M09_21925; propionyl-CoA carboxylase beta subunit: K8M09_21935; acetyl-CoA/propionyl-CoA/long-chain acyl-CoA carboxylase, biotin carboxylase, biotin carboxyl carrier protein: K8M09_19780.
2) (S)-Methylmalonyl-CoA => (R)-Methylmalonyl-CoA. (R)-Methylmalonyl-CoA <=> (S)-Methylmalonyl-CoA (R02765, EC 5.1.99.1). Catalysed by methylmalonyl-CoA/ethylmalonyl-CoA epimerase: mce (K8M09_21915).
3) (R)-Methylmalonyl-CoA <=> Succinyl-CoA (R00833, EC 5.4.99.2). Catalysed by methylmalonyl-CoA mutase: scpA (K8M09_21920).

Further reactions
Acetyl-CoA => Acetoacetyl-CoA. 2 Acetyl-CoA <=> CoA + Acetoacetyl-CoA (R00238, EC 2.3.1.9). Catalysed by acetyl-CoA C-acetyltransferase: K8M09_01105, K8M09_03645, K8M09_07280, K8M09_16115, K8M09_20650.
Acetoacetyl-CoA => (R)-3-Hydroxybutanoyl-CoA. (R)-3-Hydroxybutanoyl-CoA + NADP+ <=> Acetoacetyl-CoA + NADPH + H+ (R01977, EC 1.1.1.36). Catalysed by acetoacetyl-CoA reductase: K8M09_16110.
(2S)-Ethylmalonyl-CoA <=> (2R)-Ethylmalonyl-CoA (R09979, EC 5.1.99.1). Catalysed by methylmalonyl-CoA/ethylmalonyl-CoA epimerase: mce.
2-Phosphoglycolate => Glycolate. 2-Phosphoglycolate + H2O <=> Glycolate + Orthophosphate (R01334, EC 3.1.3.18). Catalysed by phosphoglycolate phosphatase: K8M09_03340, K8M09_08620, K8M09_09155.
Glycolate + Oxygen <=> Glyoxylate + Hydrogen peroxide (R00475, EC 1.1.3.15). Catalysed by glycolate dehydrogenase FAD-linked subunit: K8M09_03175; glycolate dehydrogenase FAD-binding subunit: K8M09_03180; glycolate dehydrogenase iron-sulfur subunit: glcF (K8M09_03185).
Glycine => L-Serine. 5,10-Methylenetetrahydrofolate + Glycine + H2O <=> Tetrahydrofolate + L-Serine (R00945, EC 2.1.2.1). Catalysed by glycine hydroxymethyltransferase: K8M09_05580.
Hydroxypyruvate => D-Glycerate. D-Glycerate + NAD+ <=> Hydroxypyruvate + NADH + H+ (R01388, EC 1.1.1.26, 1.1.1.81). Catalysed by glyoxylate reductase: K8M09_18360; glyoxylate/hydroxypyruvate reductase: K8M09_18475.
Hydroxypyruvate => D-Glycerate. D-Glycerate + NADP+ <=> Hydroxypyruvate + NADPH + H+ (R01392, EC 1.1.1.79, 1.1.1.81). Catalysed by glyoxylate/hydroxypyruvate reductase: K8M09_18475.
Glycine => Ammonia. Glycine + Tetrahydrofolate + NAD+ <=> 5,10-Methylenetetrahydrofolate + Ammonia + CO2 + NADH + H+ (R01221, EC 1.4.1.27). Catalysed by glycine cleavage system P protein (glycine dehydrogenase): gcvP (K8M09_08650); dihydrolipoyl dehydrogenase: lpdA (K8M09_07680), lpdA (K8M09_15835); glycine cleavage system T protein (aminomethyltransferase): gcvT (K8M09_08640); glycine cleavage system H protein: gcvH (K8M09_08645).
Glyoxylate => 2-Hydroxy-3-oxopropanoate. 2 Glyoxylate <=> 2-Hydroxy-3-oxopropanoate + CO2 (R00013, EC 4.1.1.47). Catalysed by tartronate-semialdehyde synthase: gcl (K8M09_18225).
Formate <=> CO2. Formate + NAD+ <=> H+ + CO2 + NADH (R00519, EC 1.17.1.9). Catalysed by formate dehydrogenase major subunit: fdhF (K8M09_15165); formate dehydrogenase iron-sulfur subunit: K8M09_15155; formate dehydrogenase subunit delta: K8M09_15175; formate dehydrogenase subunit gamma: K8M09_15150.
Glycolate <=> Glyoxylate. Glycolate + NADP+ <=> Glyoxylate + NADPH + H+ (R00465, EC 1.1.1.79). Catalysed by glyoxylate/hydroxypyruvate reductase: K8M09_18475.
Glycolate => Glyoxylate. Glycolate + Acceptor <=> Glyoxylate + Reduced acceptor (R00476, EC 1.1.99.14). Catalysed by glycolate dehydrogenase FAD-linked subunit: K8M09_03175; glycolate dehydrogenase FAD-binding subunit: K8M09_03180; glycolate dehydrogenase iron-sulfur subunit: glcF.
Glycolate <=> Glyoxylate. Glycolate + NAD+ <=> Glyoxylate + NADH + H+ (R00717, EC 1.1.1.26). Catalysed by glyoxylate reductase: K8M09_18360.
L-Glutamate => L-Glutamine. ATP + L-Glutamate + Ammonia <=> ADP + Orthophosphate + L-Glutamine (R00253, EC 6.3.1.2). Catalysed by glutamine synthetase: K8M09_02140, K8M09_04800, glnA (K8M09_08015), K8M09_10000, K8M09_10680, K8M09_16595, K8M09_21520.
Hydroxypyruvate <=> 2-Hydroxy-3-oxopropanoate (R01394, EC 5.3.1.22). Catalysed by hydroxypyruvate isomerase: hyi (K8M09_18230).
D-Glycerate <=> 2-Hydroxy-3-oxopropanoate. D-Glycerate + NAD+ <=> 2-Hydroxy-3-oxopropanoate + NADH + H+ (R01745, EC 1.1.1.60). Catalysed by 2-hydroxy-3-oxopropionate reductase: K8M09_18235.
D-Glycerate <=> 2-Hydroxy-3-oxopropanoate. D-Glycerate + NADP+ <=> 2-Hydroxy-3-oxopropanoate + NADPH + H+ (R01747, EC 1.1.1.60). Catalysed by 2-hydroxy-3-oxopropionate reductase: K8M09_18235.
D-Glycerate => 2-Phospho-D-glycerate. D-Glycerate + ATP <=> 2-Phospho-D-glycerate + ADP (R08572, EC 2.7.1.165). Catalysed by glycerate 2-kinase: K8M09_18240.
Acetate => Acetyl-CoA. ATP + Acetate + CoA <=> AMP + Diphosphate + Acetyl-CoA (R00235, EC 6.2.1.1). Catalysed by acetyl-CoA synthetase: K8M09_15685, acs (K8M09_17190).
4-Hydroxy-2-oxoglutarate <=> Pyruvate + Glyoxylate (R00470, EC 4.1.3.42). Catalysed by 2-dehydro-3-deoxyphosphogluconate aldolase / (4S)-4-hydroxy-2-oxoglutarate aldolase: K8M09_14075.
N-Formylderivatives => Formate. N-Formyl-L-glutamate + H2O <=> Formate + L-Glutamate (R00525, EC 3.5.1.68). Catalysed by N-formylglutamate deformylase: hutG (K8M09_06170).
N-Formylderivatives => Formate. 10-Formyltetrahydrofolate + H2O <=> Formate + Tetrahydrofolate (R00944, EC 3.5.1.10). Catalysed by formyltetrahydrofolate deformylase: purU (K8M09_16650).

Modules complete in this genome
Glyoxylate cycle (M00012)
Propanoyl-CoA metabolism, propanoyl-CoA => succinyl-CoA (M00741)
Glycine cleavage system (M00621)
